Organism: Prunus avium
Source: SweetcherryCyc enzyme list, placed on PMN pathways by enzyme name (computationally predicted pathway/genome database)

Reactions in order:
1. ATP [in] + molybdate [out] + H2O [in] => ADP [in] + phosphate [in] + molybdate [in] + H+ [in] (EC 7.3.2.5; location: inner membrane (sensu Gram-negative Bacteria))
   enzyme: transport of molybdate, encoded by PAV_SC0000067.1_G880.1.MK, PAV_SC0000293.1_G280.1.MK, PAV_SC0000480.1_G490.1.MK
2. H+ + molybdopterin + ATP => adenylyl-molybdopterin + diphosphate (EC 2.7.7.75)
   enzyme: molybdopterin adenylyltransferase, encoded by PAV_SC0003322.1_G030.1.MK
3. adenylyl-molybdopterin + molybdate + H+ => MoO2-molybdopterin cofactor + AMP + H2O (EC 2.10.1.1)
   enzyme: molybdopterin molybdotransferase, encoded by PAV_SC0003322.1_G030.1.MK, PAV_SC0000624.1_G2350.1.BR
   follows step 1

Genes (5): PAV_SC0000067.1_G880.1.MK, PAV_SC0000293.1_G280.1.MK, PAV_SC0000480.1_G490.1.MK, B73, PAV_SC0000624.1_G2350.1.BR

Pathway name: molybdenum cofactor biosynthesis

Identifier: PWY-8171
Synonyms: moco biosynthesis; molybdopterin biosynthesis
Pathway class: Molybdenum-Containing Cofactor Biosynthesis
Linked pathways: MoO2(OH)-molybdopterin cofactor -> bis(guanylyl molybdenum cofactor) biosynthesis -> guanylyl molybdenum cofactor biosynthesis -> cytidylyl molybdenum cofactor biosynthesis; molybdopterin -> molybdenum cofactor biosynthesis; MoO2-molybdopterin cofactor -> bis(guanylyl molybdenum cofactor) biosynthesis -> guanylyl molybdenum cofactor biosynthesis -> cytidylyl molybdenum cofactor biosynthesis; MoO2-molybdopterin cofactor -> bis(guanylyl molybdenum cofactor) biosynthesis -> cytidylyl molybdenum cofactor biosynthesis -> guanylyl molybdenum cofactor biosynthesis
Evidence in the reference record: experimental
